Pathway: Carbapenem biosynthesis - Enterococcus rotai
KEGG pathway erx00332
Organism: Enterococcus rotai (Prokaryotes > Bacteria > Bacilli > Enterococcus)
Genes are placed on KEGG's reference pathway by orthology. The organism may not use every step.
Only part of this genome's gene assignments is listed here.
Class: Metabolism > Biosynthesis of other secondary metabolites

Reactions
L-Glutamyl 5-phosphate => L-Glutamate 5-semialdehyde. L-Glutamate 5-semialdehyde + Orthophosphate + NADP+ <=> L-Glutamyl 5-phosphate + NADPH + H+ (R03313, EC 1.2.1.41). Catalysed by glutamate-5-semialdehyde dehydrogenase: proA (ATZ35_04840).
